Organism: Nocardioides immobilis. Proteins placed by automatic annotation (unreviewed entries).

Sub-pathway: 5-aminolevulinate from L-glutamyl-tRNA(Glu)
Step 1 of 2: glutamyl-tRNA reductase (EC 1.2.1.70). Genes: hemA (D0Z08_12685, A0A417Y1U8)
  (S)-4-amino-5-oxopentanoate + tRNA(Glu) + NADP(+) = L-glutamyl-tRNA(Glu) + NADPH + H(+) [RHEA:12344]
Step 2 of 2: glutamate-1-semialdehyde 2,1-aminomutase (EC 5.4.3.8). Genes: hemL (D0Z08_12660, A0A417Y225)
  (S)-4-amino-5-oxopentanoate = 5-aminolevulinate [RHEA:14265]

Sub-pathway: coproporphyrinogen-III from 5-aminolevulinate
Step 1 of 4: porphobilinogen synthase (EC 4.2.1.24). Genes: D0Z08_12670 (A0A417Y1S6)
  2 5-aminolevulinate = porphobilinogen + 2 H2O + H(+) [RHEA:24064]
Step 4 of 4: uroporphyrinogen decarboxylase (EC 4.1.1.37). Genes: hemE (D0Z08_10925, A0A417Y3D1)
  uroporphyrinogen III + 4 H(+) = coproporphyrinogen III + 4 CO2 [RHEA:19865]

Pathway: protoporphyrin-IX biosynthesis (porphyrin-containing compound metabolism) in Nocardioides immobilis.
